Organism: Sandaracinobacteroides saxicola M6, genome GCF_014117445.1 (Alphaproteobacteria); 6 of 8 orthologous groups of one pathway present.

- Zwf, Glucose-6-phosphate dehydrogenase (COG0364; EC 1.1.1.49): H3309_RS12540 (WP_182295032.1, 481 aa)
  D-glucose 6-phosphate + NADP(+) = 6-phospho-D-glucono-1,5-lactone + NADPH + H(+)
- Pgl, 6-phosphogluconolactonase (COG0363; EC 3.1.1.31): H3309_RS08300 (WP_182298341.1, 245 aa)
  6-phospho-D-glucono-1,5-lactone + H2O = 6-phospho-D-gluconate + H(+)
- Rpe, Ribulose-5-phosphate 3-epimerase (COG0036; EC 5.1.3.1): H3309_RS13690 (WP_182295238.1, 221 aa)
  D-ribulose 5-phosphate = D-xylulose 5-phosphate
- RpiB, Ribose 5-phosphate isomerase B (COG0698; EC 5.3.1.6): H3309_RS12810 (WP_182298741.1, 142 aa)
  aldehydo-D-ribose 5-phosphate = D-ribulose 5-phosphate
- TktA, Transketolase (COG0021; EC 2.2.1.1): H3309_RS04595 (WP_182297588.1, 654 aa)
  D-sedoheptulose 7-phosphate + D-glyceraldehyde 3-phosphate = aldehydo-D-ribose 5-phosphate + D-xylulose 5-phosphate
- TalB, Transaldolase (COG0176; EC 2.2.1.2): H3309_RS10755 (WP_182294716.1, 217 aa)
  D-sedoheptulose 7-phosphate + D-glyceraldehyde 3-phosphate = D-erythrose 4-phosphate + beta-D-fructose 6-phosphate
Not found in this genome: Gnd (COG0362), RpiA (COG0120)

Pathway or system: Pentose phosphate pathway.
